Organism: Medicago truncatula
Source: MapMan bin assignment (PLAZA 5.0)

Transporter (8):
Medtr1g015000 Medtr4g064963 Medtr4g019870 Medtr4g065660 Medtr7g066070 Medtr4g065123 Medtr0027s0220 Medtr3g105330

Chaperone (2):
Medtr1g092670, Medtr7g013660

MapMan bin: Nutrient uptake > metal homeostasis > copper > uptake transport
Identifier: 25.4.3.2
Parent bin: Nutrient uptake > metal homeostasis > copper
Child terms with annotated genes: Nutrient uptake > metal homeostasis > copper > uptake transport > copper transporter (COPT) (8); Nutrient uptake > metal homeostasis > copper > uptake transport > copper chaperone (CCH) (2)
